One subsystem of 9627 (GEMsforTrophicLevels), a genome-scale metabolic model of Vulpes vulpes: 64 reactions and 6 genes.

reaction | equation | compartment | EC | gene rule | PMID
HMR_0154 | H2O + propanoyl-CoA -> CoA + H+ + propanoate | cytosol | 3.1.2.2 | ACOT4 or ACOT6 or ACOT9 or LOC112930766 or ACOT7 | 11013297
HMR_0189 | H2O + lauroyl-CoA -> CoA + H+ + lauric acid | cytosol | 3.1.2.2 | ACOT4 or ACOT6 or LOC112930766 or ACOT7 | -
Palmitoyl Coenzyme A Hydrolase | H2O + tridecanoyl-CoA -> CoA + H+ + tridecylic acid | cytosol | 3.1.2.2 | ACOT4 or ACOT6 or LOC112930766 or ACOT7 | -
HMR_0197 | H2O + myristoyl-CoA -> CoA + H+ + myristic acid | cytosol | 3.1.2.2 | ACOT4 or ACOT6 or LOC112930766 or ACOT7 | -
Palmitoyl Coenzyme A Hydrolase | (9E)-tetradecenoyl-CoA + H2O -> (9E)-tetradecenoic acid + CoA + H+ | cytosol | 3.1.2.2 | ACOT4 or ACOT6 or LOC112930766 or ACOT7 | -
Palmitoyl Coenzyme A Hydrolase | (7Z)-tetradecenoyl-CoA + H2O -> (7Z)-tetradecenoic acid + CoA + H+ | cytosol | 3.1.2.2 | ACOT4 or ACOT6 or LOC112930766 or ACOT7 | -
Palmitoyl Coenzyme A Hydrolase | 5-tetradecenoyl-CoA + H2O -> CoA + H+ + physeteric acid | cytosol | 3.1.2.2 | ACOT4 or ACOT6 or LOC112930766 or ACOT7 | -
Palmitoyl Coenzyme A Hydrolase | H2O + pentadecanoyl-CoA -> CoA + H+ + pentadecylic acid | cytosol | 3.1.2.2 | ACOT4 or ACOT6 or LOC112930766 or ACOT7 | -
HMR_0223 | H2O + palmitoyl-CoA -> CoA + H+ + palmitate | cytosol | 3.1.2.2 | ACOT4 or ACOT6 or LOC112930766 or ACOT7 | -
HMR_0230 | H2O + palmitoleoyl-CoA -> CoA + H+ + palmitolate | cytosol | 3.1.2.2 | ACOT4 or ACOT6 or LOC112930766 or ACOT7 | -
Palmitoyl Coenzyme A Hydrolase | 7-hexadecenoyl-CoA + H2O -> 7-palmitoleic acid + CoA + H+ | cytosol | 3.1.2.2 | ACOT4 or ACOT6 or LOC112930766 or ACOT7 | -
Palmitoyl Coenzyme A Hydrolase | H2O + heptadecanoyl-CoA -> CoA + H+ + margaric acid | cytosol | 3.1.2.2 | ACOT4 or ACOT6 or LOC112930766 or ACOT7 | -
Palmitoyl Coenzyme A Hydrolase | (10Z)-heptadecenoyl-CoA + H2O -> (10Z)-heptadecenoic acid + CoA + H+ | cytosol | 3.1.2.2 | ACOT4 or ACOT6 or LOC112930766 or ACOT7 | -
Palmitoyl Coenzyme A Hydrolase | 9-heptadecenoyl-CoA + H2O -> 9-heptadecylenic acid + CoA + H+ | cytosol | 3.1.2.2 | ACOT4 or ACOT6 or LOC112930766 or ACOT7 | -
HMR_0250 | H2O + stearoyl-CoA -> CoA + H+ + stearate | cytosol | 3.1.2.2 | ACOT4 or ACOT6 or LOC112930766 or ACOT7 | 10092594, 9153233, 16103133, 16940157, 10578051
Palmitoyl Coenzyme A Hydrolase | (13Z)-octadecenoyl-CoA + H2O -> (13Z)-octadecenoic acid + CoA + H+ | cytosol | 3.1.2.2 | ACOT4 or ACOT6 or LOC112930766 or ACOT7 | -
Palmitoyl Coenzyme A Hydrolase | cis-vaccenoyl-CoA + H2O -> cis-vaccenic acid + CoA + H+ | cytosol | 3.1.2.2 | ACOT4 or ACOT6 or LOC112930766 or ACOT7 | -
HMR_0264 | H2O + oleoyl-CoA -> CoA + H+ + oleate | cytosol | 3.1.2.2 | ACOT4 or ACOT6 or LOC112930766 or ACOT7 | -
Palmitoyl Coenzyme A Hydrolase | (9E)-octadecenoyl-CoA + H2O -> CoA + elaidate + H+ | cytosol | 3.1.2.2 | ACOT4 or ACOT6 or LOC112930766 or ACOT7 | -
Palmitoyl Coenzyme A Hydrolase | (7Z)-octadecenoyl-CoA + H2O -> (7Z)-octadecenoic acid + CoA + H+ | cytosol | 3.1.2.2 | ACOT4 or ACOT6 or LOC112930766 or ACOT7 | -
Palmitoyl Coenzyme A Hydrolase | (6Z,9Z)-octadecadienoyl-CoA + H2O -> (6Z,9Z)-octadecadienoic acid + CoA + H+ | cytosol | 3.1.2.2 | ACOT4 or ACOT6 or LOC112930766 or ACOT7 | -
Palmitoyl Coenzyme A Hydrolase | H2O + nonadecanoyl-CoA -> CoA + H+ + nonadecylic acid | cytosol | 3.1.2.2 | ACOT4 or ACOT6 or LOC112930766 or ACOT7 | -
HMR_0284 | eicosanoyl-CoA + H2O -> CoA + eicosanoate + H+ | cytosol | 3.1.2.2 | ACOT4 or ACOT6 or LOC112930766 or ACOT7 | 10092594, 9153233, 16103133, 16940157, 10578051
Palmitoyl Coenzyme A Hydrolase | (13Z)-eicosenoyl-CoA + H2O -> (13Z)-eicosenoic acid + CoA + H+ | cytosol | 3.1.2.2 | ACOT4 or ACOT6 or LOC112930766 or ACOT7 | -
HMR_0294 | (11Z)-eicosenoyl-CoA + H2O -> cis-gondoic acid + CoA + H+ | cytosol | 3.1.2.2 | ACOT4 or ACOT6 or LOC112930766 or ACOT7 | -
Palmitoyl Coenzyme A Hydrolase | 9-eicosenoyl-CoA + H2O -> 9-eicosenoic acid + CoA + H+ | cytosol | 3.1.2.2 | ACOT4 or ACOT6 or LOC112930766 or ACOT7 | -
Palmitoyl Coenzyme A Hydrolase | (8Z,11Z)-eicosadienoyl-CoA + H2O -> 8,11-eicosadienoic acid + CoA + H+ | cytosol | 3.1.2.2 | ACOT4 or ACOT6 or LOC112930766 or ACOT7 | -
Palmitoyl Coenzyme A Hydrolase | (5Z,8Z,11Z)-eicosatrienoyl-CoA + H2O -> CoA + H+ + mead acid | cytosol | 3.1.2.2 | ACOT4 or ACOT6 or LOC112930766 or ACOT7 | -
Palmitoyl Coenzyme A Hydrolase | H2O + heneicosanoyl-CoA -> CoA + H+ + henicosanoic acid | cytosol | 3.1.2.2 | ACOT4 or ACOT6 or LOC112930766 or ACOT7 | -
HMR_0314 | docosanoyl-CoA + H2O -> behenic acid + CoA + H+ | cytosol | 3.1.2.2 | ACOT4 or ACOT6 or LOC112930766 or ACOT7 | 10092594, 9153233, 16103133, 16940157, 10578051
HMR_0320 | (13Z)-docosenoyl-CoA + H2O -> cis-erucic acid + CoA + H+ | cytosol | 3.1.2.2 | ACOT4 or ACOT6 or LOC112930766 or ACOT7 | -
Palmitoyl Coenzyme A Hydrolase | (11Z)-docosenoyl-CoA + H2O -> cis-cetoleic acid + CoA + H+ | cytosol | 3.1.2.2 | ACOT4 or ACOT6 or LOC112930766 or ACOT7 | -
Palmitoyl Coenzyme A Hydrolase | H2O + tricosanoyl-CoA -> CoA + H+ + tricosanoic acid | cytosol | 3.1.2.2 | ACOT4 or ACOT6 or LOC112930766 or ACOT7 | -
HMR_0332 | H2O + tetracosanoyl-CoA -> CoA + H+ + lignocerate | cytosol | 3.1.2.2 | ACOT4 or ACOT6 or LOC112930766 or ACOT7 | 10092594, 9153233, 16103133, 16940157, 10578051
HMR_0338 | (15Z)-tetracosenoyl-CoA + H2O -> CoA + H+ + nervonic acid | cytosol | 3.1.2.2 | ACOT4 or ACOT6 or LOC112930766 or ACOT7 | -
HMR_0342 | H2O + hexacosanoyl-CoA -> cerotic acid + CoA + H+ | cytosol | 3.1.2.2 | ACOT4 or ACOT6 or LOC112930766 or ACOT7 | -
Palmitoyl Coenzyme A Hydrolase | H2O + hexacosenoyl-CoA -> CoA + H+ + ximenic acid | cytosol | 3.1.2.2 | ACOT4 or ACOT6 or LOC112930766 or ACOT7 | -
HMR_0350 | H2O + linolenoyl-CoA -> CoA + H+ + linolenate | cytosol | 3.1.2.2 | ACOT4 or ACOT6 or LOC112930766 or ACOT7 | -
Palmitoyl Coenzyme A Hydrolase | (6Z,9Z,12Z,15Z)-octadecatetraenoyl-CoA + H2O -> CoA + H+ + stearidonic acid | cytosol | 3.1.2.2 | ACOT4 or ACOT6 or LOC112930766 or ACOT7 | -
Palmitoyl Coenzyme A Hydrolase | (8Z,11Z,14Z,17Z)-eicosatetraenoyl-CoA + H2O -> CoA + H+ + omega-3-arachidonic acid | cytosol | 3.1.2.2 | ACOT4 or ACOT6 or LOC112930766 or ACOT7 | -
Palmitoyl Coenzyme A Hydrolase | (5Z,8Z,11Z,14Z,17Z)-eicosapentaenoyl-CoA + H2O -> CoA + EPA + H+ | cytosol | 3.1.2.2 | ACOT4 or ACOT6 or LOC112930766 or ACOT7 | -
Palmitoyl Coenzyme A Hydrolase | (7Z,10Z,13Z,16Z,19Z)-docosapentaenoyl-CoA + H2O -> CoA + DPA + H+ | cytosol | 3.1.2.2 | ACOT4 or ACOT6 or LOC112930766 or ACOT7 | -
Palmitoyl Coenzyme A Hydrolase | (9Z,12Z,15Z,18Z,21Z)-tetracosapentaenoyl-CoA + H2O -> (9Z,12Z,15Z,18Z,21Z)-TPA + CoA + H+ | cytosol | 3.1.2.2 | ACOT4 or ACOT6 or LOC112930766 or ACOT7 | -
Palmitoyl Coenzyme A Hydrolase | (6Z,9Z,12Z,15Z,18Z,21Z)-tetracosahexaenoyl-CoA + H2O -> (6Z,9Z,12Z,15Z,18Z,21Z)-THA + CoA + H+ | cytosol | 3.1.2.2 | ACOT4 or ACOT6 or LOC112930766 or ACOT7 | -
Palmitoyl Coenzyme A Hydrolase | (4Z,7Z,10Z,13Z,16Z,19Z)-docosahexaenoyl-CoA + H2O -> CoA + DHA + H+ | cytosol | 3.1.2.2 | ACOT4 or ACOT6 or LOC112930766 or ACOT7 | -
Palmitoyl Coenzyme A Hydrolase | (11Z,14Z,17Z)-eicosatrienoyl-CoA + H2O -> (11Z,14Z,17Z)-eicosatrienoic acid + CoA + H+ | cytosol | 3.1.2.2 | ACOT4 or ACOT6 or LOC112930766 or ACOT7 | -
Palmitoyl Coenzyme A Hydrolase | 13,16,19-docosatrienoyl-CoA + H2O -> 13,16,19-docosatrienoic acid + CoA + H+ | cytosol | 3.1.2.2 | ACOT4 or ACOT6 or LOC112930766 or ACOT7 | -
Palmitoyl Coenzyme A Hydrolase | 10,13,16,19-docosatetraenoyl-CoA + H2O -> 10,13,16,19-docosatetraenoic acid + CoA + H+ | cytosol | 3.1.2.2 | ACOT4 or ACOT6 or LOC112930766 or ACOT7 | -
Palmitoyl Coenzyme A Hydrolase | 12,15,18,21-tetracosatetraenoyl-CoA + H2O -> 12,15,18,21-tetracosatetraenoic acid + CoA + H+ | cytosol | 3.1.2.2 | ACOT4 or ACOT6 or LOC112930766 or ACOT7 | -
HMR_0398 | H2O + linoleoyl-CoA -> CoA + H+ + linoleate | cytosol | 3.1.2.2 | ACOT4 or ACOT6 or LOC112930766 or ACOT7 | -
HMR_0402 | gamma-linolenoyl-CoA + H2O -> CoA + gamma-linolenate + H+ | cytosol | 3.1.2.2 | ACOT4 or ACOT6 or LOC112930766 or ACOT7 | -
Palmitoyl Coenzyme A Hydrolase | dihomo-gamma-linolenoyl-CoA + H2O -> CoA + dihomo-gamma-linolenate + H+ | cytosol | 3.1.2.2 | ACOT4 or ACOT6 or LOC112930766 or ACOT7 | -
Palmitoyl Coenzyme A Hydrolase | arachidonyl-CoA + H2O -> arachidonate + CoA + H+ | cytosol | 3.1.2.2 | ACOT4 or ACOT6 or LOC112930766 or ACOT7 | -
Palmitoyl Coenzyme A Hydrolase | (7Z,10Z,13Z,16Z)-docosatetraenoyl-CoA + H2O -> adrenic acid + CoA + H+ | cytosol | 3.1.2.2 | ACOT4 or ACOT6 or LOC112930766 or ACOT7 | -
Palmitoyl Coenzyme A Hydrolase | (9Z,12Z,15Z,18Z)-tetracosatetraenoyl-CoA + H2O -> (9Z,12Z,15Z,18Z)-TTA + CoA + H+ | cytosol | 3.1.2.2 | ACOT4 or ACOT6 or LOC112930766 or ACOT7 | -
Palmitoyl Coenzyme A Hydrolase | (6Z,9Z,12Z,15Z,18Z)-tetracosapentaenoyl-CoA + H2O -> (6Z,9Z,12Z,15Z,18Z)-TPA + CoA + H+ | cytosol | 3.1.2.2 | ACOT4 or ACOT6 or LOC112930766 or ACOT7 | -
Palmitoyl Coenzyme A Hydrolase | (4Z,7Z,10Z,13Z,16Z)-docosapentaenoyl-CoA + H2O -> (4Z,7Z,10Z,13Z,16Z)-DPA + CoA + H+ | cytosol | 3.1.2.2 | ACOT4 or ACOT6 or LOC112930766 or ACOT7 | -
Palmitoyl Coenzyme A Hydrolase | (11Z,14Z)-eicosadienoyl-CoA + H2O -> (11Z,14Z)-eicosadienoic acid + CoA + H+ | cytosol | 3.1.2.2 | ACOT4 or ACOT6 or LOC112930766 or ACOT7 | -
Palmitoyl Coenzyme A Hydrolase | (13Z,16Z)-docosadienoyl-CoA + H2O -> (13Z,16Z)-docosadienoic acid + CoA + H+ | cytosol | 3.1.2.2 | ACOT4 or ACOT6 or LOC112930766 or ACOT7 | -
Palmitoyl Coenzyme A Hydrolase | 10,13,16-docosatrienoyl-CoA + H2O -> 10,13,16-docosatriynoic acid + CoA + H+ | cytosol | 3.1.2.2 | ACOT4 or ACOT6 or LOC112930766 or ACOT7 | -
HMR_3009 | H2O + propanoyl-CoA -> CoA + H+ + propanoate | peroxisome | 3.1.2.2 | ACOT4 or ACOT6 or LOC112930766 or ACOT7 | 11013297
Choloyl Coenzyme A Hydrolase | acetyl-CoA + H2O -> acetate + CoA + H+ | peroxisome | 3.1.2.27 | ACOT8 | 10092594, 16756494
HMR_3476 | formyl-CoA + H2O -> CoA + formate + H+ | peroxisome | - | - | 9166898
HMR_3477 | formyl-CoA + H2O -> CoA + formate + H+ | cytosol | - | - | 9166898

Subsystem: Acyl-CoA hydrolysis